Organism: Tenebrionibacter intestinalis. Proteins placed by automatic annotation (unreviewed entries).

Sub-pathway: IMP from 5-formamido-1-(5-phospho-D-ribosyl)imidazole-4-carboxamide
Step 1 of 1: IMP cyclohydrolase (EC 3.5.4.10); phosphoribosylaminoimidazolecarboxamide formyltransferase (EC 2.1.2.3). Genes: purH (JJB97_16235, A0A8K0XYX3)
  IMP + H2O = 5-formamido-1-(5-phospho-D-ribosyl)imidazole-4-carboxamide [RHEA:18445]
  (6R)-10-formyltetrahydrofolate + 5-amino-1-(5-phospho-beta-D-ribosyl)imidazole-4-carboxamide = 5-formamido-1-(5-phospho-D-ribosyl)imidazole-4-carboxamide + (6S)-5,6,7,8-tetrahydrofolate [RHEA:22192]

Sub-pathway: N(1)-(5-phospho-D-ribosyl)glycinamide from 5-phospho-alpha-D-ribose 1-diphosphate
Step 1 of 2: amidophosphoribosyltransferase (EC 2.4.2.14). Genes: purF (JJB97_11200, A0A8K0V1S6)
  5-phospho-beta-D-ribosylamine + L-glutamate + diphosphate = 5-phospho-alpha-D-ribose 1-diphosphate + L-glutamine + H2O [RHEA:14905]
Step 2 of 2: phosphoribosylamine--glycine ligase (EC 6.3.4.13). Genes: purD (JJB97_16230, A0A8K0XXY9)
  5-phospho-beta-D-ribosylamine + glycine + ATP = N(1)-(5-phospho-beta-D-ribosyl)glycinamide + ADP + phosphate + H(+) [RHEA:17453]

Sub-pathway: N(2)-formyl-N(1)-(5-phospho-D-ribosyl)glycinamide from N(1)-(5-phospho-D-ribosyl)glycinamide (10-formyl THF route)
Step 1 of 1: phosphoribosylglycinamide formyltransferase 1 (EC 2.1.2.2). Genes: purN (JJB97_09090, A0A8K0V772)
  N(1)-(5-phospho-beta-D-ribosyl)glycinamide + (6R)-10-formyltetrahydrofolate = N(2)-formyl-N(1)-(5-phospho-beta-D-ribosyl)glycinamide + (6S)-5,6,7,8-tetrahydrofolate + H(+) [RHEA:15053]

Sub-pathway: N(2)-formyl-N(1)-(5-phospho-D-ribosyl)glycinamide from N(1)-(5-phospho-D-ribosyl)glycinamide (formate route)
Step 1 of 1: phosphoribosylglycinamide formyltransferase 2 (EC 6.3.1.21). Genes: purT (JJB97_00345, A0A8K0V2F5)
  N(1)-(5-phospho-beta-D-ribosyl)glycinamide + formate + ATP = N(2)-formyl-N(1)-(5-phospho-beta-D-ribosyl)glycinamide + ADP + phosphate + H(+) [RHEA:24829]

Sub-pathway: 5-amino-1-(5-phospho-D-ribosyl)imidazole from N(2)-formyl-N(1)-(5-phospho-D-ribosyl)glycinamide
Step 1 of 2: phosphoribosylformylglycinamidine synthase (EC 6.3.5.3). Genes: purL (JJB97_12185, A0A8K0V622)
  N(2)-formyl-N(1)-(5-phospho-beta-D-ribosyl)glycinamide + L-glutamine + ATP + H2O = 2-formamido-N(1)-(5-O-phospho-beta-D-ribosyl)acetamidine + L-glutamate + ADP + phosphate + H(+) [RHEA:17129]
Step 2 of 2: phosphoribosylformylglycinamidine cyclo-ligase (EC 6.3.3.1). Genes: purM (JJB97_09095, A0A8K0V4Y3)
  2-formamido-N(1)-(5-O-phospho-beta-D-ribosyl)acetamidine + ATP = 5-amino-1-(5-phospho-beta-D-ribosyl)imidazole + ADP + phosphate + H(+) [RHEA:23032]

Sub-pathway: 5-amino-1-(5-phospho-D-ribosyl)imidazole-4-carboxylate from 5-amino-1-(5-phospho-D-ribosyl)imidazole (N5-CAIR route)
Step 1 of 2: 5-(carboxyamino)imidazole ribonucleotide synthase (EC 6.3.4.18). Genes: purK (JJB97_10480, A0A8K0V2D5)
  5-amino-1-(5-phospho-beta-D-ribosyl)imidazole + hydrogencarbonate + ATP = 5-carboxyamino-1-(5-phospho-D-ribosyl)imidazole + ADP + phosphate + 2 H(+) [RHEA:19317]
Step 2 of 2: 5-(carboxyamino)imidazole ribonucleotide mutase (EC 5.4.99.18). Genes: purE (JJB97_10485, A0A8K0V1I7)
  5-carboxyamino-1-(5-phospho-D-ribosyl)imidazole + H(+) = 5-amino-1-(5-phospho-D-ribosyl)imidazole-4-carboxylate [RHEA:13193]

Sub-pathway: 5-amino-1-(5-phospho-D-ribosyl)imidazole-4-carboxamide from 5-amino-1-(5-phospho-D-ribosyl)imidazole-4-carboxylate
Step 1 of 2: phosphoribosylaminoimidazolesuccinocarboxamide synthase (EC 6.3.2.6). Genes: purC (JJB97_09155, A0A8K0V7B9)
  5-amino-1-(5-phospho-D-ribosyl)imidazole-4-carboxylate + L-aspartate + ATP = (2S)-2-[5-amino-1-(5-phospho-beta-D-ribosyl)imidazole-4-carboxamido]succinate + ADP + phosphate + 2 H(+) [RHEA:22628]
Step 2 of 2: adenylosuccinate lyase (EC 4.3.2.2). Genes: purB (JJB97_02345, A0A8K0V2J4)
  N(6)-(1,2-dicarboxyethyl)-AMP = fumarate + AMP [RHEA:16853]
  (2S)-2-[5-amino-1-(5-phospho-beta-D-ribosyl)imidazole-4-carboxamido]succinate = 5-amino-1-(5-phospho-beta-D-ribosyl)imidazole-4-carboxamide + fumarate [RHEA:23920]

Sub-pathway: formate from 10-formyl-5,6,7,8-tetrahydrofolate
Step 1 of 1: formyltetrahydrofolate deformylase (EC 3.5.1.10). Genes: purU (JJB97_00890, A0A8K0V4A9)
  (6R)-10-formyltetrahydrofolate + H2O = (6S)-5,6,7,8-tetrahydrofolate + formate + H(+) [RHEA:19833]

Pathway: IMP biosynthesis via de novo pathway (purine metabolism) in Tenebrionibacter intestinalis.
